superpathway of purine nucleotides de novo biosynthesis I

Organism: Sphagnum fallax
Source: SfallaxCyc enzyme list, placed on PMN pathways by enzyme name (computationally predicted pathway/genome database)

Steps:
[5-aminoimidazole ribonucleotide biosynthesis I]
1. 5-phospho-α-D-ribose 1-diphosphate + L-glutamine + H2O => 5-phospho-β-D-ribosylamine + diphosphate + L-glutamate (EC 2.4.2.14; PRPPAMIDOTRANS-RXN)
   enzyme: amidophosphoribosyltransferase, encoded by Sphfalx01G118700, Sphfalx05G062200
2. 5-phospho-β-D-ribosylamine + ATP + glycine => H+ + ADP + phosphate + N1-(5-phospho-β-D-ribosyl)glycinamide (EC 6.3.4.13; GLYRIBONUCSYN-RXN)
   no enzyme is linked to this step in the database
3. an N10-formyltetrahydrofolate + N1-(5-phospho-β-D-ribosyl)glycinamide => a tetrahydrofolate + N2-formyl-N1-(5-phospho-β-D-ribosyl)glycinamide + H+ (EC 2.1.2.2; GART-RXN)
   enzyme: phosphoribosylglycinamide formyltransferase, encoded by Sphfalx08G127700
4. ATP + N2-formyl-N1-(5-phospho-β-D-ribosyl)glycinamide + L-glutamine + H2O => H+ + L-glutamate + ADP + phosphate + 2-(formamido)-N1-(5-phospho-β-D-ribosyl)acetamidine (EC 6.3.5.3; FGAMSYN-RXN)
   enzyme: phosphoribosylformylglycinamide synthetase, encoded by Sphfalx03G088300, Sphfalx11G064800
5. ATP + 2-(formamido)-N1-(5-phospho-β-D-ribosyl)acetamidine => H+ + ADP + phosphate + 5-amino-1-(5-phospho-β-D-ribosyl)imidazole (EC 6.3.3.1; AIRS-RXN)
   enzyme: phosphoribosylformylglycinamide cyclo-ligase, encoded by Sphfalx17G020700
[inosine-5'-phosphate biosynthesis II]
6. 5-amino-1-(5-phospho-β-D-ribosyl)imidazole + CO2 <=> 2 H+ + 5-amino-1-(5-phospho-D-ribosyl)imidazole-4-carboxylate (EC 4.1.1.21; AIRCARBOXY-RXN)
   enzyme: phosphoribosylaminoimidazole carboxylase, encoded by Sphfalx02G135600
7. ATP + 5-amino-1-(5-phospho-D-ribosyl)imidazole-4-carboxylate + L-aspartate => H+ + ADP + phosphate + 5'-phosphoribosyl-4-(N-succinocarboxamide)-5-aminoimidazole (EC 6.3.2.6; SAICARSYN-RXN)
   enzyme: phosphoribosylaminoimidazole-succinocarboxamide synthase, encoded by Sphfalx16G056600
8. 5'-phosphoribosyl-4-(N-succinocarboxamide)-5-aminoimidazole => fumarate + 5-amino-1-(5-phospho-D-ribosyl)imidazole-4-carboxamide (EC 4.3.2.2; AICARSYN-RXN)
   enzyme: 5'-phosphoribosyl-4-(N-succinocarboxamide)-5-aminoimidazole lyase, encoded by Sphfalx07G096300
9. an N10-formyltetrahydrofolate + 5-amino-1-(5-phospho-D-ribosyl)imidazole-4-carboxamide => a tetrahydrofolate + 5-formamido-1-(5-phospho-D-ribosyl)-imidazole-4-carboxamide (EC 2.1.2.3; AICARTRANSFORM-RXN)
   enzyme: AICAR transformylase, encoded by Sphfalx01G097500, Sphfalx02G101600
10. 5-formamido-1-(5-phospho-D-ribosyl)-imidazole-4-carboxamide => IMP + H2O (EC 3.5.4.10; IMPCYCLOHYDROLASE-RXN)
   enzyme: IMP cyclohydrolase, encoded by Sphfalx01G097500, Sphfalx02G101600
[guanosine ribonucleotides de novo biosynthesis]
11. IMP + H2O + NAD+ <=> XMP + NADH + H+ (EC 1.1.1.205; IMP-DEHYDROG-RXN)
   enzyme: inosine 5'-monophosphate dehydrogenase, encoded by Sphfalx14G012400, Sphfalx07G012300, Sphfalx17G041700
12. XMP + H2O + L-glutamine + ATP => 2 H+ + L-glutamate + GMP + diphosphate + AMP (EC 6.3.5.2; GMP-SYN-GLUT-RXN)
   enzyme: xanthosine-5'-phosphate:L-glutamine amido-ligase (AMP-forming), encoded by Sphfalx16G046300
13. ATP + GMP <=> ADP + GDP (EC 2.7.4.8; GUANYL-KIN-RXN)
   enzyme: guanylate kinase, encoded by Sphfalx07G032400, Sphfalx09G069400, Sphfalx10G098900
14. ATP + GDP => ADP + GTP (EC 2.7.4.6; GDPKIN-RXN)
   no enzyme is linked to this step in the database
[guanosine deoxyribonucleotides de novo biosynthesis I]
15. GDP + a reduced thioredoxin => dGDP + an oxidized thioredoxin + H2O (EC 1.17.4.1; GDPREDUCT-RXN)
   enzyme: ribonucleoside-diphosphate reductase, encoded by Sphfalx06G070500, Sphfalx13G074600, Sphfalx14G056200, Sphfalx15G024400, Sphfalx02G070300, Sphfalx03G062300, Sphfalx17G092000, Sphfalx17G101800, Sphfalx11G100700
16. ATP + dGDP => ADP + dGTP (EC 2.7.4.6; DGDPKIN-RXN)
   no enzyme is linked to this step in the database
[adenosine ribonucleotides de novo biosynthesis]
17. L-aspartate + IMP + GTP => adenylosuccinate + phosphate + GDP + 2 H+ (EC 6.3.4.4; ADENYLOSUCCINATE-SYNTHASE-RXN)
   enzyme: adenylosuccinate synthetase, encoded by Sphfalx06G112100, Sphfalx06G113000
18. adenylosuccinate => AMP + fumarate (EC 4.3.2.2; AMPSYN-RXN)
   enzyme: adenylosuccinate lyase, encoded by Sphfalx07G096300
19. ATP + AMP <=> 2 ADP (EC 2.7.4.3; ADENYL-KIN-RXN)
   enzyme: adenylate kinase, encoded by Sphfalx06G049300, Sphfalx05G088400, Sphfalx13G102200, Sphfalx16G008600, Sphfalx02G018400, Sphfalx08G067300, Sphfalx02G088200, Sphfalx02G096300, Sphfalx08G122500, Sphfalx08G136800, Sphfalx03G054900, Sphfalx03G105500, Sphfalx17G082000, Sphfalx17G084600, Sphfalx18G062700, Sphfalx11G102600, Sphfalx19G059700
[adenosine deoxyribonucleotides de novo biosynthesis I]
20. ADP + a reduced thioredoxin => dADP + an oxidized thioredoxin + H2O (EC 1.17.4.1; ADPREDUCT-RXN)
21. ATP + dADP => ADP + dATP (EC 2.7.4.6; DADPKIN-RXN)
   no enzyme is linked to this step in the database

Genes (46): Sphfalx01G118700, Sphfalx05G062200, Sphfalx08G127700, Sphfalx03G088300, Sphfalx11G064800, Sphfalx17G020700, Sphfalx02G135600, Sphfalx16G056600, Sphfalx07G096300, Sphfalx01G097500, Sphfalx02G101600, Sphfalx14G012400, Sphfalx07G012300, Sphfalx17G041700, Sphfalx16G046300, Sphfalx07G032400, Sphfalx09G069400, Sphfalx10G098900, Sphfalx06G070500, Sphfalx13G074600, Sphfalx14G056200, Sphfalx15G024400, Sphfalx02G070300, Sphfalx03G062300, Sphfalx17G092000, Sphfalx17G101800, Sphfalx11G100700, Sphfalx06G112100, Sphfalx06G113000, Sphfalx06G049300, Sphfalx05G088400, Sphfalx13G102200, Sphfalx16G008600, Sphfalx02G018400, Sphfalx08G067300, Sphfalx02G088200, Sphfalx02G096300, Sphfalx08G122500, Sphfalx08G136800, Sphfalx03G054900, Sphfalx03G105500, Sphfalx17G082000, Sphfalx17G084600, Sphfalx18G062700, Sphfalx11G102600, Sphfalx19G059700

Identifier: PWY-841
Synonyms: purine biosynthesis 2
Pathway class: Purine Nucleotide De Novo Biosynthesis
Sub-pathways: guanosine deoxyribonucleotides de novo biosynthesis I; guanosine ribonucleotides de novo biosynthesis; adenosine ribonucleotides de novo biosynthesis; inosine-5'-phosphate biosynthesis II; 5-aminoimidazole ribonucleotide biosynthesis I
Linked pathways: glycine -> glycine biosynthesis I
Evidence in the reference record: computational

Summary (from the reference record of this pathway):
Purine nucleotides participate in many aspects of cellular metabolism including the structure of DNA and RNA, serving as enzyme cofactors, functioning in cellular signaling, acting as phosphate group donors, and generating cellular energy. Maintenance of the proper balance of intracellular pools of these nucleotides is critical to normal function. This occurs through a combination of de novo biosynthesis and salvage pathways for pre-existing purine bases, nucleosides and nucleotides. The de novo biosynthetic pathway for purine nucleotides is highly conserved among organisms, but its regulation and the organization of the genes encoding the enzymes vary. This fourteen step pathway contains ten steps that branch at IMP to form AMP and GMP, each in two steps. Regulation of the pathway has been well studied in microbes such as Escherichia coli, Bacillus subtilis and Saccharomyces cerevisiae, but little is known about its regulation in higher eukaryotes (metazoa and plants [PMID 8938402]). The pathway appears to vary in archaea [PMID 9150241]. Some organisms, such as the mycoplasmas, do not biosynthesize purine and pyrimidine bases de novo and must rely on salvage pathways [PMID 11737647]. In Saccharomyces cerevisiae regulation of the pathway occurs at both the enzyme level as shown in this pathway, and at the genetic level. For example, at the genetic level positive-acting regulatory proteins Bas1 and Pho2 and biosynthetic intermediates 5'-phosphoribosyl-4-(N-succinocarboxamide)-5-aminoimidazole and/or 5-amino-1-(5-phospho-D-ribosyl)imidazole-4-carboxamide are required to derepress ADE gene expression. Reviewed in [PMID 17052198] and [PMID 1574589].
